Lipoic acid metabolism - Breviolum minutum Mf 1.05b.01 (Symbiodinium minutum Mf 1.05b.01)
KEGG pathway smin00785
Organism: Breviolum minutum Mf 1.05b.01 (Symbiodinium minutum Mf 1.05b.01) (Eukaryotes > Eukaryota > Sar > Alveolata)
Derived from the reference map by orthology, which does not show that the pathway is active here.
Class: Metabolism > Metabolism of cofactors and vitamins

Glycine cleavage system (module M00621, complete in this genome)
Step 1: Glycine + Lipoylprotein <=> [Protein]-S8-aminomethyldihydrolipoyllysine + CO2 (R03425, EC 1.4.4.2). Catalysed by glycine cleavage system P protein (glycine dehydrogenase): symbB.v1.2.006108.t1 (v1.2.006108.t1), symbB.v1.2.006108.t2 (v1.2.006108.t2), symbB.v1.2.006108.t3 (v1.2.006108.t3), symbB.v1.2.006108.t4 (v1.2.006108.t4).
Step 2: [Protein]-S8-aminomethyldihydrolipoyllysine + Tetrahydrofolate <=> Dihydrolipoylprotein + 5,10-Methylenetetrahydrofolate + Ammonia (R04125, EC 2.1.2.10). Catalysed by glycine cleavage system T protein (aminomethyltransferase): symbB.v1.2.008513.t1 (v1.2.008513.t1).
Step 3: Dihydrolipoylprotein <=> Lipoylprotein. Dihydrolipoylprotein + NAD+ <=> Lipoylprotein + NADH + H+ (R03815, EC 1.8.1.4). Catalysed by dihydrolipoyl dehydrogenase: symbB.v1.2.021712.t1 (v1.2.021712.t1), symbB.v1.2.021712.t2 (v1.2.021712.t2).
Step 4: From the substrate of step 2: Glycine + Tetrahydrofolate => Ammonia + 5,10-Methylenetetrahydrofolate. Glycine + Tetrahydrofolate + NAD+ <=> 5,10-Methylenetetrahydrofolate + Ammonia + CO2 + NADH + H+ (R01221, EC 1.4.1.27). Catalysed by glycine cleavage system P protein (glycine dehydrogenase): symbB.v1.2.006108.t1, symbB.v1.2.006108.t2, symbB.v1.2.006108.t3, symbB.v1.2.006108.t4; dihydrolipoyl dehydrogenase: symbB.v1.2.021712.t1, symbB.v1.2.021712.t2; glycine cleavage system T protein (aminomethyltransferase): symbB.v1.2.008513.t1.

Lipoic acid biosynthesis, plants and bacteria, octanoyl-ACP => dihydrolipoyl-E2/H (module M00881, partly present)
Step 1: Octanoyl-[acp] => [Lipoyl-carrier protein E2]-N6-octanoyl-L-lysine. Reaction R12427. No gene is listed for this step.
Step 2: [Lipoyl-carrier protein E2]-N6-octanoyl-L-lysine => Enzyme N6-(dihydrolipoyl)lysine. [Lipoyl-carrier protein E2]-N6-octanoyl-L-lysine + [Fe-S] cluster scaffold protein carrying a [4Fe-4S]2+ cluster + 2 S-Adenosyl-L-methionine + 2 Reduced [2Fe-2S] ferredoxin + 8 H+ <=> Enzyme N6-(dihydrolipoyl)lysine + [Fe-S] cluster scaffold protein + 2 Hydrogen sulfide + 4 Fe2+ + 2 L-Methionine + 2 5'-Deoxyadenosine + 2 Oxidized [2Fe-2S] ferredoxin (R12423, EC 2.8.1.8). Catalysed by lipoyl synthase: symbB.v1.2.023993.t1 (v1.2.023993.t1).
Step 3: From the substrate of step 1: Octanoyl-[acp] => [Glycine cleavage system H]-N6-octanoyl-L-lysine. Reaction R12428. No gene is listed for this step.
Step 4: [Glycine cleavage system H]-N6-octanoyl-L-lysine => Dihydrolipoylprotein. [Glycine cleavage system H]-N6-octanoyl-L-lysine + [Fe-S] cluster scaffold protein carrying a [4Fe-4S]2+ cluster + 2 S-Adenosyl-L-methionine + 2 Reduced [2Fe-2S] ferredoxin + 8 H+ <=> Dihydrolipoylprotein + [Fe-S] cluster scaffold protein + 2 Hydrogen sulfide + 4 Fe2+ + 2 L-Methionine + 2 5'-Deoxyadenosine + 2 Oxidized [2Fe-2S] ferredoxin (R12424, EC 2.8.1.8). Catalysed by lipoyl synthase: symbB.v1.2.023993.t1.

Further reactions
Enzyme N6-(dihydrolipoyl)lysine <=> Enzyme N6-(lipoyl)lysine. Enzyme N6-(dihydrolipoyl)lysine + NAD+ <=> Enzyme N6-(lipoyl)lysine + NADH + H+ (R07618, EC 1.8.1.4). Catalysed by dihydrolipoyl dehydrogenase: symbB.v1.2.021712.t1, symbB.v1.2.021712.t2.
Links Enzyme N6-(dihydrolipoyl)lysine + 2-Methylpropanoyl-CoA and [Dihydrolipoyllysine-residue (2-methylpropanoyl)transferase] S-(2-methylpropanoyl)dihydrolipoyllysine. 2-Methylpropanoyl-CoA + Enzyme N6-(dihydrolipoyl)lysine <=> CoA + [Dihydrolipoyllysine-residue (2-methylpropanoyl)transferase] S-(2-methylpropanoyl)dihydrolipoyllysine (R02662, EC 2.3.1.168). Catalysed by 2-oxoisovalerate dehydrogenase E2 component (dihydrolipoyl transacylase): symbB.v1.2.038037.t1 (v1.2.038037.t1).
Links Enzyme N6-(dihydrolipoyl)lysine + (S)-2-Methylbutanoyl-CoA and [Dihydrolipoyllysine-residue (2-methylpropanoyl)transferase] S-(2-methylbutanoyl)dihydrolipoyllysine. (S)-2-Methylbutanoyl-CoA + Enzyme N6-(dihydrolipoyl)lysine <=> CoA + [Dihydrolipoyllysine-residue (2-methylpropanoyl)transferase] S-(2-methylbutanoyl)dihydrolipoyllysine (R03174, EC 2.3.1.168). Catalysed by 2-oxoisovalerate dehydrogenase E2 component (dihydrolipoyl transacylase): symbB.v1.2.038037.t1.
Links Enzyme N6-(dihydrolipoyl)lysine + 3-Methylbutanoyl-CoA and [Dihydrolipoyllysine-residue (2-methylpropanoyl)transferase] S-(3-methylbutanoyl)dihydrolipoyllysine. 3-Methylbutanoyl-CoA + Enzyme N6-(dihydrolipoyl)lysine <=> CoA + [Dihydrolipoyllysine-residue (2-methylpropanoyl)transferase] S-(3-methylbutanoyl)dihydrolipoyllysine (R04097, EC 2.3.1.168). Catalysed by 2-oxoisovalerate dehydrogenase E2 component (dihydrolipoyl transacylase): symbB.v1.2.038037.t1.
2-Oxoglutarate + Thiamin diphosphate => 3-Carboxy-1-hydroxypropyl-ThPP. 2-Oxoglutarate + Thiamin diphosphate <=> 3-Carboxy-1-hydroxypropyl-ThPP + CO2 (R00621, EC 1.2.4.2). Catalysed by 2-oxoglutarate dehydrogenase E1 component: symbB.v1.2.006546.t2 (v1.2.006546.t2), symbB.v1.2.010303.t1 (v1.2.010303.t1), symbB.v1.2.009481.t1 (v1.2.009481.t1).
3-Carboxy-1-hydroxypropyl-ThPP + Enzyme N6-(lipoyl)lysine <=> [Dihydrolipoyllysine-residue succinyltransferase] S-succinyldihydrolipoyllysine + Thiamin diphosphate (R03316, EC 1.2.4.2). Catalysed by 2-oxoglutarate dehydrogenase E1 component: symbB.v1.2.006546.t2, symbB.v1.2.010303.t1, symbB.v1.2.009481.t1.
Links Thiamin diphosphate + 3-Methyl-2-oxobutanoic acid and 2-Methyl-1-hydroxypropyl-ThPP. 3-Methyl-2-oxobutanoic acid + Thiamin diphosphate <=> 2-Methyl-1-hydroxypropyl-ThPP + CO2 (R07599, EC 1.2.4.4). Catalysed by 2-oxoisovalerate dehydrogenase E1 component subunit alpha: symbB.v1.2.015623.t1 (v1.2.015623.t1).
Links 2-Methyl-1-hydroxypropyl-ThPP + Enzyme N6-(lipoyl)lysine and Thiamin diphosphate + [Dihydrolipoyllysine-residue (2-methylpropanoyl)transferase] S-(2-methylpropanoyl)dihydrolipoyllysine. 2-Methyl-1-hydroxypropyl-ThPP + Enzyme N6-(lipoyl)lysine <=> [Dihydrolipoyllysine-residue (2-methylpropanoyl)transferase] S-(2-methylpropanoyl)dihydrolipoyllysine + Thiamin diphosphate (R07600, EC 1.2.4.4). Catalysed by 2-oxoisovalerate dehydrogenase E1 component subunit alpha: symbB.v1.2.015623.t1.
Links Thiamin diphosphate + 4-Methyl-2-oxopentanoate and 3-Methyl-1-hydroxybutyl-ThPP. 4-Methyl-2-oxopentanoate + Thiamin diphosphate <=> 3-Methyl-1-hydroxybutyl-ThPP + CO2 (R07601, EC 1.2.4.4). Catalysed by 2-oxoisovalerate dehydrogenase E1 component subunit alpha: symbB.v1.2.015623.t1.
Links 3-Methyl-1-hydroxybutyl-ThPP + Enzyme N6-(lipoyl)lysine and Thiamin diphosphate + [Dihydrolipoyllysine-residue (2-methylpropanoyl)transferase] S-(3-methylbutanoyl)dihydrolipoyllysine. 3-Methyl-1-hydroxybutyl-ThPP + Enzyme N6-(lipoyl)lysine <=> [Dihydrolipoyllysine-residue (2-methylpropanoyl)transferase] S-(3-methylbutanoyl)dihydrolipoyllysine + Thiamin diphosphate (R07602, EC 1.2.4.4). Catalysed by 2-oxoisovalerate dehydrogenase E1 component subunit alpha: symbB.v1.2.015623.t1.
Links Thiamin diphosphate + (S)-3-Methyl-2-oxopentanoic acid and 2-Methyl-1-hydroxybutyl-ThPP. (S)-3-Methyl-2-oxopentanoic acid + Thiamin diphosphate <=> 2-Methyl-1-hydroxybutyl-ThPP + CO2 (R07603, EC 1.2.4.4). Catalysed by 2-oxoisovalerate dehydrogenase E1 component subunit alpha: symbB.v1.2.015623.t1.
Links 2-Methyl-1-hydroxybutyl-ThPP + Enzyme N6-(lipoyl)lysine and Thiamin diphosphate + [Dihydrolipoyllysine-residue (2-methylpropanoyl)transferase] S-(2-methylbutanoyl)dihydrolipoyllysine. 2-Methyl-1-hydroxybutyl-ThPP + Enzyme N6-(lipoyl)lysine <=> [Dihydrolipoyllysine-residue (2-methylpropanoyl)transferase] S-(2-methylbutanoyl)dihydrolipoyllysine + Thiamin diphosphate (R07604, EC 1.2.4.4). Catalysed by 2-oxoisovalerate dehydrogenase E1 component subunit alpha: symbB.v1.2.015623.t1.
[Dihydrolipoyllysine-residue succinyltransferase] S-glutaryldihydrolipoyllysine => Enzyme N6-(dihydrolipoyl)lysine + Glutaryl-CoA. Glutaryl-CoA + Enzyme N6-(dihydrolipoyl)lysine <=> CoA + [Dihydrolipoyllysine-residue succinyltransferase] S-glutaryldihydrolipoyllysine (R02571, EC 2.3.1.61). Catalysed by 2-oxoglutarate dehydrogenase E2 component (dihydrolipoamide succinyltransferase): symbB.v1.2.040595.t1 (v1.2.040595.t1), symbB.v1.2.015546.t1 (v1.2.015546.t1), symbB.v1.2.015546.t2 (v1.2.015546.t2).
[Dihydrolipoyllysine-residue succinyltransferase] S-succinyldihydrolipoyllysine => Succinyl-CoA + Enzyme N6-(dihydrolipoyl)lysine. Succinyl-CoA + Enzyme N6-(dihydrolipoyl)lysine <=> CoA + [Dihydrolipoyllysine-residue succinyltransferase] S-succinyldihydrolipoyllysine (R02570, EC 2.3.1.61). Catalysed by 2-oxoglutarate dehydrogenase E2 component (dihydrolipoamide succinyltransferase): symbB.v1.2.040595.t1, symbB.v1.2.015546.t1, symbB.v1.2.015546.t2.
(R)-Lipoate => Lipoyl-AMP. ATP + (R)-Lipoate <=> Diphosphate + Lipoyl-AMP (R07770, EC 6.3.1.20). Catalysed by lipoate---protein ligase: symbB.v1.2.016157.t1 (v1.2.016157.t1).
Octanoic acid => [Lipoyl-carrier protein E2]-N6-octanoyl-L-lysine. ATP + Octanoic acid + Lipoyl-carrier protein E2 <=> [Lipoyl-carrier protein E2]-N6-octanoyl-L-lysine + AMP + Diphosphate (R12429, EC 6.3.1.20). Catalysed by lipoate---protein ligase: symbB.v1.2.016157.t1.
(R)-Lipoate => Lipoylprotein. ATP + (R)-Lipoate + Glycine cleavage system H <=> Lipoylprotein + AMP + Diphosphate (R12433, EC 6.3.1.20). Catalysed by lipoate---protein ligase: symbB.v1.2.016157.t1.
Dihydrolipoate => Dihydrolipoyl-AMP. ATP + Dihydrolipoate <=> Dihydrolipoyl-AMP + Diphosphate (R12434). Catalysed by lipoate---protein ligase: symbB.v1.2.016157.t1.
(R)-Lipoate => Enzyme N6-(lipoyl)lysine. ATP + (R)-Lipoate + Lipoyl-carrier protein E2 <=> Enzyme N6-(lipoyl)lysine + AMP + Diphosphate (R12449, EC 6.3.1.20). Catalysed by lipoate---protein ligase: symbB.v1.2.016157.t1.

Modules complete in this genome
Glycine cleavage system (M00621)
Pyruvate oxidation, pyruvate => acetyl-CoA (M00307)
